2759694.3 (emmamglass/bacterialvaginosis_interactions): Pentose phosphate pathway
Organism: Gardnerella massiliensis
13 reactions and 17 genes.
The model file names no subsystems; reactions are grouped by the subsystem or pathway that their identifiers have in BiGG, VMH, KEGG or MetaCyc, so a group may be only a fragment of its pathway.
Gene identifiers with a prefix, such as gvg:HMPREF0421_20202, appear to be sequence matches in KEGG and can belong to other species.

1. Ribokinase (rxn33469_c), EC 2.7.1.15
   D-Ribose + ATP ⇌ ADP + H+ + ribose-5-phosphate  (cytosol)
   Genes: gvg:HMPREF0421_20202 or phau:PH4a_17015 or svi:Svir_18020

2. 5-phosphoribose pyrophosphorylase (rxn38273_c), EC 2.7.6.1
   ribose-5-phosphate + ATP ⇌ AMP + H+ + PRPP  (cytosol)
   Genes: gva:HMPREF0424_1175 or gva:HMPREF0424_1015

3. 5-phosphoribose isomerase (rxn38284_c), EC 5.3.1.6
   ribose-5-phosphate ⇌ D-Ribulose5-phosphate  (cytosol)
   Genes: gva:HMPREF0424_0296

4. Erythrose-4-Phosphate Epimerase (rxn28146_c), EC 5.1.3.1
   D-Ribulose5-phosphate ⇌ D-Xylulose5-phosphate  (cytosol)
   Genes: gva:HMPREF0424_0803

5. Transketolase (rxn34273_c), EC 2.2.1.1
   D-Xylulose5-phosphate + alpha-D-Ribose 5-phosphate ⇌ Sedoheptulose7-phosphate + Glyceraldehyde3-phosphate  (cytosol)
   Genes: apv:Apar_0129 or gva:HMPREF0424_0902

6. D-Fructose 6-phosphate:D-glyceraldehyde-3-phosphate glycolaldehyde transferase (rxn27536_c), EC 2.2.1.1
   D-Xylulose5-phosphate + D-Erythrose4-phosphate ⇌ 6-O-phosphonato-beta-D-fructofuranose + Glyceraldehyde3-phosphate  (cytosol)
   Genes: apv:Apar_0129 or gva:HMPREF0424_0902

7. Transaldolase (rxn33318_c), EC 2.2.1.2
   Glyceraldehyde3-phosphate + Sedoheptulose7-phosphate ⇌ D-fructose-6-phosphate + D-Erythrose4-phosphate  (cytosol)
   Genes: gvg:HMPREF0421_20790

8. D-Xylulose 5-Phosphate D-Glyceraldehyde-3-Phosphate-Lyase (Adding Phosphate; Acetyl-Phosphate-Forming) (rxn01187_c), EC 4.1.2.22, 4.1.2.9
   Phosphate + D-Xylulose5-phosphate → H2O + Glyceraldehyde3-phosphate + Acetylphosphate  (cytosol)
   Genes: gvg:HMPREF0421_20576

9. Phosphogluconate Dehydrogenase (Decarboxylating) (rxn38009_c), EC 1.1.1.351, 1.1.1.44
   NADP + 6-Phospho-D-gluconate ⇌ NADPH + CO2 + D-Ribulose5-phosphate  (cytosol)
   Genes: gva:HMPREF0424_0180 or snu:SPNA45_01674

10. Deoxyribokinase (rxn01987_c), EC 2.7.1.15
   deoxyribose-5-phosphate + ADP + H+ ⇌ Thyminose + ATP  (cytosol)
   Genes: gvg:HMPREF0421_20202 or phau:PH4a_17015 or svi:Svir_18020

11. Phosphoglucomutase (rxn34262_c), EC 5.4.2.2, 5.4.2.7
   Ribose 1-phosphate ⇌ alpha-D-Ribose 5-phosphate  (cytosol)
   Genes: gvg:HMPREF0421_20388 or scou:SCORR_v1c07590

12. 6-phosphoglucose dehydrogenase (rxn38115_c), EC 1.1.1.49
   beta-D-Glucose 6-phosphate + NADP ⇌ 6-phospho-D-glucono-1-5-lactone + NADPH + H+  (cytosol)
   Genes: gva:HMPREF0424_0185

13. 6-Phosphogluconolactonase (rxn19018_c), EC 3.1.1.31
   H2O + 6-phospho-D-glucono-1-5-lactone ⇌ 6-Phospho-D-gluconate + H+  (cytosol)
   Genes: gva:HMPREF0424_0183

Genes: gva:HMPREF0424_1175, gva:HMPREF0424_1015, gvg:HMPREF0421_20202, phau:PH4a_17015, svi:Svir_18020, gvg:HMPREF0421_20388, scou:SCORR_v1c07590, apv:Apar_0129, gva:HMPREF0424_0902, gva:HMPREF0424_0185, gva:HMPREF0424_0803, gvg:HMPREF0421_20790, gva:HMPREF0424_0183, gva:HMPREF0424_0296, gva:HMPREF0424_0180, snu:SPNA45_01674, gvg:HMPREF0421_20576